Cofactor and Prosthetic Group Biosynthesis in synthetic bacterium JCVI-Syn3A
Subsystem of sm04_JCVI-syn3A (BeeAnka/EFMlrs), a genome-scale metabolic model of synthetic bacterium JCVI-Syn3A. It holds 4 reactions and 3 genes.
The model file names no subsystems; reactions are grouped by the subsystem or pathway that their identifiers have in BiGG, VMH, KEGG or MetaCyc, so a group may be only a fragment of its pathway.

1. Glutamyl-tRNA synthetase (GLUTRS), EC 6.1.1, 6.1.1.17, 6.1.1.24
   ATP + L-Glutamate + tRNA(Glu) → AMP + L-Glutamyl-tRNA(Glu) + Diphosphate  (cytosol)
   Genes: MMSYN1_0126

2. NAD kinase (NADK), EC 2.7.1.23
   ATP + NAD+ → ADP + H+ + NADP+  (cytosol)
   Genes: MMSYN1_0259

3. Riboflavin kinase (RBFK), EC 2.7.1.26
   ATP + Riboflavin → ADP + FMN + H+  (cytosol)
   Genes: MMSYN1_0291

4. FMN adenylyltransferase (FMNAT), EC 2.7.7.2
   ATP + FMN + H+ → FAD + Diphosphate  (cytosol)
   Genes: MMSYN1_0291

Genes: MMSYN1_0126, MMSYN1_0259, MMSYN1_0291